Pathway: Porphyrin metabolism - Candidatus Annandia adelgestsuga
KEGG pathway aade00860
Organism: Candidatus Annandia adelgestsuga (Prokaryotes > Bacteria > Enterobacteria > Annandia)
Genes are placed on KEGG's reference pathway by orthology. The organism may not use every step.
Only part of this genome's gene assignments is listed here.
Class: Metabolism > Metabolism of cofactors and vitamins

[Reactions]
* L-Glutamate => L-Glutamyl-tRNA(Glu). tRNA(Glu) + L-Glutamate + ATP <=> L-Glutamyl-tRNA(Glu) + Diphosphate + AMP (R05578, EC 6.1.1.17). Catalysed by glutamyl-tRNA synthetase: gltX (C3B56_00212).
* Heme => Heme O. Heme + H2O + trans,trans-Farnesyl diphosphate <=> Heme O + Diphosphate (R07411, EC 2.5.1.141). Catalysed by heme o synthase: cyoE (C3B56_00299).
